# Sulfoquinovose metabolism - Bordetella bronchialis
KEGG pathway bbro00566
Organism: Bordetella bronchialis (Prokaryotes > Bacteria > Betaproteobacteria > Bordetella)
The steps and any description are KEGG's general ones. This genome's genes are matched to them by orthology.

[Reactions]
Links (S)-3-Sulfolactate and 3-Sulfopyruvate. (S)-3-Sulfolactate + NAD+ <=> 3-Sulfopyruvate + NADH + H+ (R05693, EC 1.1.1.310). Catalysed by (S)-sulfolactate dehydrogenase: BAU06_18080.
Links (R)-2,3-Dihydroxypropane-1-sulfonate and (2R)-3-Sulfolactate. (R)-2,3-Dihydroxypropane-1-sulfonate + 2 NAD+ + H2O <=> (2R)-3-Sulfolactate + 2 NADH + 2 H+ (R09545, EC 1.1.1.308). Catalysed by sulfopropanediol 3-dehydrogenase: BAU06_19845.
(2R)-3-Sulfolactate <=> 3-Sulfopyruvate. (2R)-3-Sulfolactate + NAD+ <=> 3-Sulfopyruvate + NADH + H+ (R07136, EC 1.1.1.37). Catalysed by malate dehydrogenase: BAU06_18345.
Links (2R)-3-Sulfolactate and 3-Sulfopyruvate. (2R)-3-Sulfolactate + NADP+ <=> 3-Sulfopyruvate + NADPH + H+ (R07137, EC 1.1.1.338). Catalysed by (2R)-3-sulfolactate dehydrogenase (NADP+): BAU06_18085.
Links (2R)-3-Sulfolactate and Pyruvate. (2R)-3-Sulfolactate <=> Pyruvate + HSO3- (R07633, EC 4.4.1.24). Catalysed by (2R)-sulfolactate sulfo-lyase subunit alpha: BAU06_18065; (2R)-sulfolactate sulfo-lyase subunit beta: BAU06_18070.
